BGIOSGA026464 targets (part 7 of 8)
Oryza sativa Indica Group, PlantRegMap

Method: promoter scan with the factor's binding motif, no further support

Genes with the motif in their promoter, continued:
BGIOSGA001273, BGIOSGA033374, BGIOSGA025587, BGIOSGA006802, BGIOSGA021715, BGIOSGA010131, BGIOSGA025603, BGIOSGA032160, BGIOSGA007872, BGIOSGA005905, BGIOSGA007833, BGIOSGA010974, BGIOSGA034330, BGIOSGA023904, BGIOSGA011494, BGIOSGA032025, BGIOSGA017549, BGIOSGA014198, BGIOSGA004921, BGIOSGA028916, BGIOSGA025567, BGIOSGA004694, BGIOSGA003879, BGIOSGA001756, BGIOSGA014409,
BGIOSGA029121, BGIOSGA029587, BGIOSGA001241, BGIOSGA011621, BGIOSGA016972, BGIOSGA037410, BGIOSGA018068, BGIOSGA012593, BGIOSGA002564, BGIOSGA025183, BGIOSGA014124, BGIOSGA001895, BGIOSGA004991, BGIOSGA014888, BGIOSGA015299, BGIOSGA029341, BGIOSGA040307, BGIOSGA011398, BGIOSGA011969, BGIOSGA005567, BGIOSGA007257, BGIOSGA029947, BGIOSGA018875, BGIOSGA003790, BGIOSGA020019,
BGIOSGA013790, BGIOSGA024803, BGIOSGA028041, BGIOSGA009943, BGIOSGA011481, BGIOSGA023382, BGIOSGA022844, BGIOSGA028983, BGIOSGA006362, BGIOSGA009166, BGIOSGA037891, BGIOSGA024275, BGIOSGA016806, BGIOSGA028543, BGIOSGA009418, BGIOSGA007914, BGIOSGA023284, BGIOSGA008451, BGIOSGA017752, BGIOSGA029790, BGIOSGA025722, BGIOSGA011715, BGIOSGA035864, BGIOSGA036524, BGIOSGA005191,
BGIOSGA031716, BGIOSGA026564, BGIOSGA020347, BGIOSGA040482, BGIOSGA003752, BGIOSGA008366, BGIOSGA009297, BGIOSGA022602, BGIOSGA037745, BGIOSGA002785, BGIOSGA037683, BGIOSGA038493, BGIOSGA016175, BGIOSGA037639, BGIOSGA028833, BGIOSGA020377, BGIOSGA030191, BGIOSGA000428, BGIOSGA010040, BGIOSGA034493, BGIOSGA033751, BGIOSGA014584, BGIOSGA024011, BGIOSGA007418, BGIOSGA037754,
BGIOSGA017668, BGIOSGA017911, BGIOSGA002614, BGIOSGA021067, BGIOSGA011759, BGIOSGA001657, BGIOSGA001251, BGIOSGA028267, BGIOSGA027490, BGIOSGA029927, BGIOSGA031737, BGIOSGA014463, BGIOSGA012051, BGIOSGA000160, BGIOSGA025604, BGIOSGA010978, BGIOSGA028855, BGIOSGA037657, BGIOSGA024674, BGIOSGA031166, BGIOSGA003644, BGIOSGA002865, BGIOSGA021095, BGIOSGA022142, BGIOSGA024225,
BGIOSGA017982, BGIOSGA004762, BGIOSGA040184, BGIOSGA027529, BGIOSGA034065, BGIOSGA006776, BGIOSGA001500, BGIOSGA013823, BGIOSGA027353, BGIOSGA010819, BGIOSGA029091, BGIOSGA015975, BGIOSGA019809, BGIOSGA000230, BGIOSGA026776, BGIOSGA021140, BGIOSGA016158, BGIOSGA029720, BGIOSGA020701, BGIOSGA013377, BGIOSGA033043, BGIOSGA002157, BGIOSGA025232, BGIOSGA017025, BGIOSGA006423,
BGIOSGA033266, BGIOSGA009371, BGIOSGA009340, BGIOSGA036306, BGIOSGA010801, BGIOSGA004441, BGIOSGA017628, BGIOSGA007123, BGIOSGA022504, BGIOSGA026787, BGIOSGA003834, BGIOSGA027779, BGIOSGA011022, BGIOSGA035898, BGIOSGA014057, BGIOSGA029370, BGIOSGA003827, BGIOSGA028986, BGIOSGA003687, BGIOSGA030379, BGIOSGA001729, BGIOSGA001764, BGIOSGA021843, BGIOSGA022396, BGIOSGA021930,
BGIOSGA011478, BGIOSGA000162, BGIOSGA006718, BGIOSGA028234, BGIOSGA025116, BGIOSGA004760, BGIOSGA017671, BGIOSGA009730, BGIOSGA002915, BGIOSGA028479, BGIOSGA018697, BGIOSGA030222, BGIOSGA010809, BGIOSGA013541, BGIOSGA002185, BGIOSGA015183, BGIOSGA015067, BGIOSGA026184, BGIOSGA020861, BGIOSGA024585, BGIOSGA008476, BGIOSGA018343, BGIOSGA002007, BGIOSGA036376, BGIOSGA000848,
BGIOSGA016331, BGIOSGA014045, BGIOSGA003531, BGIOSGA005682, BGIOSGA029497, BGIOSGA009652, BGIOSGA018807, BGIOSGA007184, BGIOSGA031670, BGIOSGA005413, BGIOSGA035977, BGIOSGA032465, BGIOSGA027868, BGIOSGA011349, BGIOSGA037774, BGIOSGA026653, BGIOSGA031297, BGIOSGA015088, BGIOSGA005317, BGIOSGA024618, BGIOSGA022793, BGIOSGA034260, BGIOSGA019617, BGIOSGA021283, BGIOSGA023888,
BGIOSGA023871, BGIOSGA024903, BGIOSGA017101, BGIOSGA024350, BGIOSGA027931, BGIOSGA002871, BGIOSGA016787, BGIOSGA033133, BGIOSGA005702, BGIOSGA014075, BGIOSGA009695, BGIOSGA030064, BGIOSGA030251, BGIOSGA020827, BGIOSGA016996, BGIOSGA030188, BGIOSGA032833, BGIOSGA003994, BGIOSGA037497, BGIOSGA012825, BGIOSGA021018, BGIOSGA034316, BGIOSGA026170, BGIOSGA001382, BGIOSGA009790,
BGIOSGA002104, BGIOSGA036187, BGIOSGA010747, BGIOSGA019174, BGIOSGA010103, BGIOSGA002427, BGIOSGA034069, BGIOSGA017411, BGIOSGA007323, BGIOSGA007675, BGIOSGA020668, BGIOSGA038004, BGIOSGA009154, BGIOSGA017616, BGIOSGA024821, BGIOSGA014001, BGIOSGA012174, BGIOSGA021471, BGIOSGA005037, BGIOSGA036814, BGIOSGA039915, BGIOSGA016962, BGIOSGA018813, BGIOSGA035227, BGIOSGA029397,
BGIOSGA014775, BGIOSGA004406, BGIOSGA031694, BGIOSGA036955, BGIOSGA023868, BGIOSGA001258, BGIOSGA018395, BGIOSGA020042, BGIOSGA023219, BGIOSGA003284, BGIOSGA007619, BGIOSGA011420, BGIOSGA030213, BGIOSGA029281, BGIOSGA008952, BGIOSGA020382, BGIOSGA031127, BGIOSGA003371, BGIOSGA015412, BGIOSGA008304, BGIOSGA003121, BGIOSGA007542, BGIOSGA032105, BGIOSGA032386, BGIOSGA022371,
BGIOSGA031820, BGIOSGA001560, BGIOSGA035877, BGIOSGA023594, BGIOSGA016568, BGIOSGA012891, BGIOSGA005583, BGIOSGA006129, BGIOSGA006833, BGIOSGA032065, BGIOSGA018770, BGIOSGA035586, BGIOSGA002103, BGIOSGA019172, BGIOSGA035584, BGIOSGA033195, BGIOSGA016440, BGIOSGA023900, BGIOSGA013970, BGIOSGA009396, BGIOSGA033010, BGIOSGA030800, BGIOSGA020356, BGIOSGA005318, BGIOSGA032143,
BGIOSGA011639, BGIOSGA033358, BGIOSGA023590, BGIOSGA032935, BGIOSGA022969, BGIOSGA026149, BGIOSGA010137, BGIOSGA030279, BGIOSGA020460, BGIOSGA016424, BGIOSGA012855, BGIOSGA017659, BGIOSGA028914, BGIOSGA025875, BGIOSGA030192, BGIOSGA018213, BGIOSGA007819, BGIOSGA032838, BGIOSGA003680, BGIOSGA029461, BGIOSGA005968, BGIOSGA010593, BGIOSGA008548, BGIOSGA028189, BGIOSGA019956,
BGIOSGA001590, BGIOSGA032293, BGIOSGA036525, BGIOSGA033514, BGIOSGA029236, BGIOSGA002899, BGIOSGA025626, BGIOSGA023235, BGIOSGA027233, BGIOSGA033915, BGIOSGA008960, BGIOSGA032674, BGIOSGA016159, BGIOSGA014349, BGIOSGA014886, BGIOSGA014339, BGIOSGA037074, BGIOSGA019295, BGIOSGA036369, BGIOSGA039467, BGIOSGA010992, BGIOSGA030706, BGIOSGA002912, BGIOSGA028512, BGIOSGA024471,
BGIOSGA032113, BGIOSGA012538, BGIOSGA034876, BGIOSGA036438, BGIOSGA013814, BGIOSGA015820, BGIOSGA018143, BGIOSGA002663, BGIOSGA019984, BGIOSGA007468, BGIOSGA022244, BGIOSGA004982, BGIOSGA030139, BGIOSGA012279, BGIOSGA014183, BGIOSGA027384, BGIOSGA032621, BGIOSGA006299, BGIOSGA023764, BGIOSGA018822, BGIOSGA003391, BGIOSGA024439, BGIOSGA013537, BGIOSGA030861, BGIOSGA021689,
BGIOSGA031782, BGIOSGA011913, BGIOSGA010110, BGIOSGA018824, BGIOSGA025655, BGIOSGA035833, BGIOSGA030772, BGIOSGA013849, BGIOSGA032768, BGIOSGA035450, BGIOSGA024759, BGIOSGA040511, BGIOSGA014641, BGIOSGA020422, BGIOSGA030416, BGIOSGA033203, BGIOSGA011344, BGIOSGA021677, BGIOSGA023187, BGIOSGA027105, BGIOSGA008361, BGIOSGA013566, BGIOSGA009408, BGIOSGA008643, BGIOSGA020677,
BGIOSGA021656, BGIOSGA008538, BGIOSGA017399, BGIOSGA024037, BGIOSGA034182, BGIOSGA002544, BGIOSGA030358, BGIOSGA005119, BGIOSGA017734, BGIOSGA014437, BGIOSGA002935, BGIOSGA013487, BGIOSGA025147, BGIOSGA017443, BGIOSGA028246, BGIOSGA001199, BGIOSGA017726, BGIOSGA008647, BGIOSGA013714, BGIOSGA032535, BGIOSGA029029, BGIOSGA038043, BGIOSGA009130, BGIOSGA022332, BGIOSGA013573,
BGIOSGA031346, BGIOSGA026419, BGIOSGA004592, BGIOSGA011746, BGIOSGA025386, BGIOSGA011905, BGIOSGA006962, BGIOSGA031968, BGIOSGA031158, BGIOSGA002969, BGIOSGA027628, BGIOSGA011518, BGIOSGA035982, BGIOSGA021133, BGIOSGA012150, BGIOSGA009460, BGIOSGA000936, BGIOSGA014724, BGIOSGA036839, BGIOSGA023846, BGIOSGA020891, BGIOSGA035841, BGIOSGA005104, BGIOSGA023223, BGIOSGA003305,
BGIOSGA026545, BGIOSGA026713, BGIOSGA000378, BGIOSGA034516, BGIOSGA001295, BGIOSGA006576, BGIOSGA009114, BGIOSGA037847, BGIOSGA028022, BGIOSGA010781, BGIOSGA025339, BGIOSGA016825, BGIOSGA026731, BGIOSGA019568, BGIOSGA019305, BGIOSGA030255, BGIOSGA024096, BGIOSGA016327, BGIOSGA014147, BGIOSGA002233, BGIOSGA036066, BGIOSGA002450, BGIOSGA028231, BGIOSGA005889, BGIOSGA037007,
BGIOSGA011548, BGIOSGA037019, BGIOSGA018699, BGIOSGA026695, BGIOSGA010706, BGIOSGA011146, BGIOSGA008230, BGIOSGA008326, BGIOSGA018768, BGIOSGA012826, BGIOSGA011174, BGIOSGA014551, BGIOSGA034164, BGIOSGA013331, BGIOSGA007519, BGIOSGA031341, BGIOSGA037621, BGIOSGA010945, BGIOSGA027029, BGIOSGA009949, BGIOSGA020197, BGIOSGA002971, BGIOSGA028760, BGIOSGA038908, BGIOSGA033687,
BGIOSGA019997, BGIOSGA031728, BGIOSGA005795, BGIOSGA015321, BGIOSGA034281, BGIOSGA009579, BGIOSGA016418, BGIOSGA032249, BGIOSGA023917, BGIOSGA007552, BGIOSGA036191, BGIOSGA031684, BGIOSGA015841, BGIOSGA028903, BGIOSGA031511, BGIOSGA030335, BGIOSGA027241, BGIOSGA007903, BGIOSGA001652, BGIOSGA006714, BGIOSGA008365, BGIOSGA031569, BGIOSGA008837, BGIOSGA023407, BGIOSGA036725,
BGIOSGA027238, BGIOSGA030628, BGIOSGA026229, BGIOSGA037742, BGIOSGA018364, BGIOSGA003314, BGIOSGA014445, BGIOSGA035203, BGIOSGA008383, BGIOSGA029780, BGIOSGA033483, BGIOSGA037979, BGIOSGA029006, BGIOSGA026779, BGIOSGA016612, BGIOSGA026135, BGIOSGA015397, BGIOSGA021058, BGIOSGA010375, BGIOSGA035206, BGIOSGA035176, BGIOSGA037600, BGIOSGA023705, BGIOSGA011526, BGIOSGA030119,
BGIOSGA030890, BGIOSGA014016, BGIOSGA021980, BGIOSGA006050, BGIOSGA033840, BGIOSGA008620, BGIOSGA032241, BGIOSGA020004, BGIOSGA009678, BGIOSGA031621, BGIOSGA032986, BGIOSGA004285, BGIOSGA020008, BGIOSGA035393, BGIOSGA020408, BGIOSGA021169, BGIOSGA008021, BGIOSGA016812, BGIOSGA025951, BGIOSGA037602, BGIOSGA033447, BGIOSGA032895, BGIOSGA008264, BGIOSGA021753, BGIOSGA002005,
BGIOSGA020018, BGIOSGA016557, BGIOSGA027985, BGIOSGA005449, BGIOSGA011543, BGIOSGA015646, BGIOSGA024329, BGIOSGA007268, BGIOSGA024441, BGIOSGA018756, BGIOSGA020313, BGIOSGA028395, BGIOSGA006543, BGIOSGA030999, BGIOSGA012320, BGIOSGA037295, BGIOSGA020015, BGIOSGA029778, BGIOSGA034463, BGIOSGA003608, BGIOSGA011662, BGIOSGA035498, BGIOSGA012142, BGIOSGA008583, BGIOSGA027999,
BGIOSGA026739, BGIOSGA040327, BGIOSGA008385, BGIOSGA003964, BGIOSGA006038, BGIOSGA030803, BGIOSGA009724, BGIOSGA010628, BGIOSGA016626, BGIOSGA005666, BGIOSGA020971, BGIOSGA009859, BGIOSGA033174, BGIOSGA029048, BGIOSGA018860, BGIOSGA003247, BGIOSGA017793, BGIOSGA025496, BGIOSGA035938, BGIOSGA014719, BGIOSGA028031, BGIOSGA013641, BGIOSGA039441, BGIOSGA002867, BGIOSGA027471,
BGIOSGA005794, BGIOSGA012056, BGIOSGA008292, BGIOSGA011771, BGIOSGA026566, BGIOSGA003268, BGIOSGA022347, BGIOSGA035701, BGIOSGA023669, BGIOSGA016738, BGIOSGA021832, BGIOSGA014803, BGIOSGA001818, BGIOSGA030210, BGIOSGA025742, BGIOSGA035681, BGIOSGA019986, BGIOSGA015287, BGIOSGA007683, BGIOSGA007521, BGIOSGA038708, BGIOSGA036356, BGIOSGA025241, BGIOSGA009382, BGIOSGA015666,
BGIOSGA022185, BGIOSGA011316, BGIOSGA021997, BGIOSGA027865, BGIOSGA030007, BGIOSGA037317, BGIOSGA013158, BGIOSGA018146, BGIOSGA020209, BGIOSGA030645, BGIOSGA027427, BGIOSGA001360, BGIOSGA009207, BGIOSGA010776, BGIOSGA020180, BGIOSGA031586, BGIOSGA029371, BGIOSGA029381, BGIOSGA008944, BGIOSGA020925, BGIOSGA038992, BGIOSGA012562, BGIOSGA008674, BGIOSGA021318, BGIOSGA007094,
BGIOSGA011802, BGIOSGA017253, BGIOSGA031770, BGIOSGA012235, BGIOSGA013673, BGIOSGA001039, BGIOSGA016852, BGIOSGA010725, BGIOSGA033898, BGIOSGA012204, BGIOSGA006454, BGIOSGA009645, BGIOSGA018705, BGIOSGA022383, BGIOSGA033662, BGIOSGA036084, BGIOSGA016257, BGIOSGA001130, BGIOSGA023279, BGIOSGA023082, BGIOSGA012747, BGIOSGA012556, BGIOSGA011447, BGIOSGA000429, BGIOSGA032252,
BGIOSGA030543, BGIOSGA036371, BGIOSGA005674, BGIOSGA010282, BGIOSGA003124, BGIOSGA028706, BGIOSGA001512, BGIOSGA012511, BGIOSGA018979, BGIOSGA003528, BGIOSGA010249, BGIOSGA013099, BGIOSGA014505, BGIOSGA015348, BGIOSGA007948, BGIOSGA000608, BGIOSGA035863, BGIOSGA020189, BGIOSGA018022, BGIOSGA008191, BGIOSGA022741, BGIOSGA002944, BGIOSGA029842, BGIOSGA013235, BGIOSGA007091,
BGIOSGA015761, BGIOSGA003094, BGIOSGA006578, BGIOSGA031030, BGIOSGA004432, BGIOSGA022213, BGIOSGA030950, BGIOSGA006407, BGIOSGA040575, BGIOSGA024561, BGIOSGA027439, BGIOSGA019314, BGIOSGA015040, BGIOSGA029076, BGIOSGA032607, BGIOSGA018911, BGIOSGA030764, BGIOSGA034641, BGIOSGA023359, BGIOSGA029322, BGIOSGA025595, BGIOSGA013461, BGIOSGA000290, BGIOSGA004484, BGIOSGA017871,
BGIOSGA036362, BGIOSGA004096, BGIOSGA000540, BGIOSGA033759, BGIOSGA006185, BGIOSGA015778, BGIOSGA028358, BGIOSGA023864, BGIOSGA013006, BGIOSGA035504, BGIOSGA016378, BGIOSGA016058, BGIOSGA035552, BGIOSGA017132, BGIOSGA027539, BGIOSGA022122, BGIOSGA021897, BGIOSGA008059, BGIOSGA022966, BGIOSGA023906, BGIOSGA014572, BGIOSGA005367, BGIOSGA007490, BGIOSGA028994, BGIOSGA037698,
BGIOSGA009194, BGIOSGA037801, BGIOSGA017971, BGIOSGA006432, BGIOSGA005714, BGIOSGA017838, BGIOSGA023051, BGIOSGA012940, BGIOSGA023920, BGIOSGA013577, BGIOSGA004162, BGIOSGA028245, BGIOSGA025326, BGIOSGA025884, BGIOSGA025229, BGIOSGA020673, BGIOSGA029775, BGIOSGA033979, BGIOSGA006384, BGIOSGA009227, BGIOSGA018165, BGIOSGA018961, BGIOSGA022827, BGIOSGA007456, BGIOSGA028726,
BGIOSGA003307, BGIOSGA013685, BGIOSGA023593, BGIOSGA020055, BGIOSGA015660, BGIOSGA030797, BGIOSGA017748, BGIOSGA010485, BGIOSGA034406, BGIOSGA021511, BGIOSGA036494, BGIOSGA022025, BGIOSGA031929, BGIOSGA010450, BGIOSGA020201, BGIOSGA027477, BGIOSGA010695, BGIOSGA025771, BGIOSGA011582, BGIOSGA031592, BGIOSGA029231, BGIOSGA029214, BGIOSGA029564, BGIOSGA006435, BGIOSGA014957,
BGIOSGA024579, BGIOSGA013785, BGIOSGA025331, BGIOSGA028951, BGIOSGA017606, BGIOSGA021541, BGIOSGA030620, BGIOSGA032512, BGIOSGA036548, BGIOSGA034375, BGIOSGA034025, BGIOSGA034501, BGIOSGA024764, BGIOSGA014842, BGIOSGA006732, BGIOSGA024392, BGIOSGA014094, BGIOSGA003212, BGIOSGA005138, BGIOSGA000867, BGIOSGA026849, BGIOSGA035879, BGIOSGA009832, BGIOSGA006134, BGIOSGA027646,
BGIOSGA007046, BGIOSGA020956, BGIOSGA001955, BGIOSGA034794, BGIOSGA012900, BGIOSGA007444, BGIOSGA019053, BGIOSGA008185, BGIOSGA012261, BGIOSGA033633, BGIOSGA028623, BGIOSGA027194, BGIOSGA035117, BGIOSGA031687, BGIOSGA026470, BGIOSGA023099, BGIOSGA008866, BGIOSGA030747, BGIOSGA020156, BGIOSGA014007, BGIOSGA000757, BGIOSGA031451, BGIOSGA012083, BGIOSGA035989, BGIOSGA016583,
BGIOSGA002682, BGIOSGA032778, BGIOSGA016529, BGIOSGA010736, BGIOSGA027993, BGIOSGA002424, BGIOSGA026827, BGIOSGA014575, BGIOSGA030440, BGIOSGA031650, BGIOSGA019180, BGIOSGA007183, BGIOSGA037246, BGIOSGA037677, BGIOSGA025020, BGIOSGA033480, BGIOSGA033689, BGIOSGA015755, BGIOSGA035958, BGIOSGA010010, BGIOSGA007599, BGIOSGA009036, BGIOSGA037724, BGIOSGA014268, BGIOSGA004125,
BGIOSGA011962, BGIOSGA004996, BGIOSGA017676, BGIOSGA037175, BGIOSGA036365, BGIOSGA023517, BGIOSGA008582, BGIOSGA016388, BGIOSGA028759, BGIOSGA025228, BGIOSGA024020, BGIOSGA005133, BGIOSGA015435, BGIOSGA011492, BGIOSGA036331, BGIOSGA020280, BGIOSGA028771, BGIOSGA039055, BGIOSGA034236, BGIOSGA018633, BGIOSGA022239, BGIOSGA000631, BGIOSGA035706, BGIOSGA017377, BGIOSGA004507,
BGIOSGA035527, BGIOSGA031552, BGIOSGA013764, BGIOSGA019805, BGIOSGA012074, BGIOSGA010575, BGIOSGA017906, BGIOSGA001319, BGIOSGA009892, BGIOSGA021779, BGIOSGA021951, BGIOSGA015345, BGIOSGA005992, BGIOSGA028784, BGIOSGA036550, BGIOSGA006170, BGIOSGA031129, BGIOSGA013362, BGIOSGA009966, BGIOSGA006184, BGIOSGA035826, BGIOSGA006083, BGIOSGA013587, BGIOSGA024774, BGIOSGA021074,
BGIOSGA031178, BGIOSGA037077, BGIOSGA009468, BGIOSGA036355, BGIOSGA005206, BGIOSGA003102, BGIOSGA001301, BGIOSGA003511, BGIOSGA030817, BGIOSGA007925, BGIOSGA037034, BGIOSGA000148, BGIOSGA017476, BGIOSGA016432, BGIOSGA024280, BGIOSGA020973, BGIOSGA021402, BGIOSGA010994, BGIOSGA009627, BGIOSGA017579, BGIOSGA009305, BGIOSGA017456, BGIOSGA011908, BGIOSGA005758, BGIOSGA026081,
BGIOSGA010274, BGIOSGA002483, BGIOSGA030668, BGIOSGA003164, BGIOSGA002225, BGIOSGA037098, BGIOSGA029541, BGIOSGA026013, BGIOSGA033257, BGIOSGA013679, BGIOSGA010627, BGIOSGA008836, BGIOSGA028347, BGIOSGA003582, BGIOSGA029201, BGIOSGA021892, BGIOSGA023878, BGIOSGA015627, BGIOSGA032158, BGIOSGA010230, BGIOSGA030145, BGIOSGA026458, BGIOSGA007133, BGIOSGA013857, BGIOSGA017016,
BGIOSGA021934, BGIOSGA016482, BGIOSGA015430, BGIOSGA024036, BGIOSGA031824, BGIOSGA015425, BGIOSGA006924, BGIOSGA008102, BGIOSGA006663, BGIOSGA003227, BGIOSGA005016, BGIOSGA027992, BGIOSGA033355, BGIOSGA008928, BGIOSGA021309, BGIOSGA010083, BGIOSGA009841, BGIOSGA026139, BGIOSGA020160, BGIOSGA039332, BGIOSGA013527, BGIOSGA003986, BGIOSGA012430, BGIOSGA036308, BGIOSGA007642,
BGIOSGA007857, BGIOSGA021542, BGIOSGA006084, BGIOSGA003467, BGIOSGA025256, BGIOSGA020765, BGIOSGA028616, BGIOSGA016085, BGIOSGA040221, BGIOSGA002239, BGIOSGA006705, BGIOSGA010779, BGIOSGA027944, BGIOSGA036801, BGIOSGA008005, BGIOSGA016263, BGIOSGA000242, BGIOSGA009866, BGIOSGA015950, BGIOSGA025354, BGIOSGA016619, BGIOSGA021235, BGIOSGA019285, BGIOSGA013722, BGIOSGA005619,
BGIOSGA013922, BGIOSGA018243, BGIOSGA024423, BGIOSGA000033, BGIOSGA033851, BGIOSGA022272, BGIOSGA023124, BGIOSGA029742, BGIOSGA012354, BGIOSGA010509, BGIOSGA025164, BGIOSGA029426, BGIOSGA001822, BGIOSGA022381, BGIOSGA017895, BGIOSGA002156, BGIOSGA030028, BGIOSGA017798, BGIOSGA023102, BGIOSGA035158, BGIOSGA025912, BGIOSGA024364, BGIOSGA011799, BGIOSGA032738, BGIOSGA017547,
BGIOSGA013540, BGIOSGA031244, BGIOSGA025094, BGIOSGA033848, BGIOSGA019972, BGIOSGA035991, BGIOSGA009005, BGIOSGA032904, BGIOSGA037889, BGIOSGA021827, BGIOSGA014512, BGIOSGA036073, BGIOSGA033362, BGIOSGA017824, BGIOSGA025136, BGIOSGA013826, BGIOSGA013694, BGIOSGA013328, BGIOSGA021582, BGIOSGA027007, BGIOSGA006761, BGIOSGA019599, BGIOSGA013285, BGIOSGA020190, BGIOSGA018214,
BGIOSGA023447, BGIOSGA018930, BGIOSGA000319, BGIOSGA025765, BGIOSGA003966, BGIOSGA021103, BGIOSGA015647, BGIOSGA025103, BGIOSGA037500, BGIOSGA012450, BGIOSGA013744, BGIOSGA003854, BGIOSGA001898, BGIOSGA000721, BGIOSGA030476, BGIOSGA029996, BGIOSGA006439, BGIOSGA026315, BGIOSGA001982, BGIOSGA016507, BGIOSGA011848, BGIOSGA017250, BGIOSGA029540, BGIOSGA023224, BGIOSGA026286,
BGIOSGA010295, BGIOSGA015954, BGIOSGA000507, BGIOSGA024245, BGIOSGA027987, BGIOSGA005443, BGIOSGA032594, BGIOSGA016505, BGIOSGA003522, BGIOSGA024431, BGIOSGA028318, BGIOSGA031142, BGIOSGA031838, BGIOSGA012305, BGIOSGA003658, BGIOSGA010087, BGIOSGA017006, BGIOSGA031301, BGIOSGA036576, BGIOSGA002530, BGIOSGA010399, BGIOSGA012491, BGIOSGA016789, BGIOSGA004690, BGIOSGA028617,
BGIOSGA015480, BGIOSGA014815, BGIOSGA035843, BGIOSGA018151, BGIOSGA023341, BGIOSGA009672, BGIOSGA011178, BGIOSGA021044, BGIOSGA015724, BGIOSGA029536, BGIOSGA001160, BGIOSGA038134, BGIOSGA030642, BGIOSGA024015, BGIOSGA028656, BGIOSGA033164, BGIOSGA035736, BGIOSGA002996, BGIOSGA007913, BGIOSGA031323, BGIOSGA012637, BGIOSGA001397, BGIOSGA022317, BGIOSGA000377, BGIOSGA036658,
BGIOSGA027971, BGIOSGA005586, BGIOSGA037701, BGIOSGA017543, BGIOSGA038556, BGIOSGA031999, BGIOSGA003788, BGIOSGA028653, BGIOSGA040593, BGIOSGA006590, BGIOSGA032013, BGIOSGA023887, BGIOSGA007435, BGIOSGA036863, BGIOSGA005597, BGIOSGA028705, BGIOSGA019594, BGIOSGA017576, BGIOSGA004709, BGIOSGA012420, BGIOSGA011703, BGIOSGA010079, BGIOSGA025798, BGIOSGA011683, BGIOSGA008527,
BGIOSGA009097, BGIOSGA030742, BGIOSGA011566, BGIOSGA012353, BGIOSGA018823, BGIOSGA027389, BGIOSGA036394, BGIOSGA002503, BGIOSGA000064, BGIOSGA023670, BGIOSGA015747, BGIOSGA036375, BGIOSGA001469, BGIOSGA027396, BGIOSGA037131, BGIOSGA029496, BGIOSGA013401, BGIOSGA030690, BGIOSGA002064, BGIOSGA018962, BGIOSGA002288, BGIOSGA017092, BGIOSGA010011, BGIOSGA019774, BGIOSGA001620,
BGIOSGA031612, BGIOSGA009778, BGIOSGA014674, BGIOSGA031374, BGIOSGA039075, BGIOSGA010322, BGIOSGA021170, BGIOSGA031755, BGIOSGA002452, BGIOSGA014286, BGIOSGA007912, BGIOSGA019214, BGIOSGA032205, BGIOSGA017759, BGIOSGA030230, BGIOSGA028637, BGIOSGA019073, BGIOSGA009974, BGIOSGA011199, BGIOSGA026079, BGIOSGA004547, BGIOSGA011253, BGIOSGA029713, BGIOSGA011293, BGIOSGA006919,
BGIOSGA019473, BGIOSGA009095, BGIOSGA011732, BGIOSGA019380, BGIOSGA025455, BGIOSGA009774, BGIOSGA000083, BGIOSGA018634, BGIOSGA028839, BGIOSGA001025, BGIOSGA022323, BGIOSGA013520, BGIOSGA004853, BGIOSGA000220, BGIOSGA007065, BGIOSGA035259, BGIOSGA000387, BGIOSGA027666, BGIOSGA031305, BGIOSGA038137, BGIOSGA003909, BGIOSGA023476, BGIOSGA000897, BGIOSGA006357, BGIOSGA009876,
BGIOSGA017106, BGIOSGA032976, BGIOSGA005528, BGIOSGA029402, BGIOSGA010409, BGIOSGA024137, BGIOSGA031119, BGIOSGA007453, BGIOSGA015155, BGIOSGA017234, BGIOSGA004522, BGIOSGA014796, BGIOSGA033792, BGIOSGA018918, BGIOSGA030480, BGIOSGA031473, BGIOSGA040188, BGIOSGA019083, BGIOSGA034397, BGIOSGA029327, BGIOSGA038220, BGIOSGA020030, BGIOSGA021614, BGIOSGA024719, BGIOSGA027963,
BGIOSGA029052, BGIOSGA017738, BGIOSGA038815, BGIOSGA008016, BGIOSGA002559, BGIOSGA007607, BGIOSGA035468, BGIOSGA022196, BGIOSGA024895, BGIOSGA011997, BGIOSGA005587, BGIOSGA004931, BGIOSGA031059, BGIOSGA021108, BGIOSGA008073, BGIOSGA006249, BGIOSGA007152, BGIOSGA011463, BGIOSGA025673, BGIOSGA023767, BGIOSGA037957, BGIOSGA014715, BGIOSGA016895, BGIOSGA010327, BGIOSGA023545,
BGIOSGA029192, BGIOSGA021944, BGIOSGA028436, BGIOSGA024915, BGIOSGA034847, BGIOSGA020603, BGIOSGA019360, BGIOSGA008906, BGIOSGA020421, BGIOSGA017450, BGIOSGA016281, BGIOSGA031064, BGIOSGA002033, BGIOSGA015935, BGIOSGA020840, BGIOSGA031368, BGIOSGA005669, BGIOSGA023524, BGIOSGA032810, BGIOSGA020618, BGIOSGA006047, BGIOSGA028054, BGIOSGA027011, BGIOSGA002079, BGIOSGA018848,
BGIOSGA021752, BGIOSGA011655, BGIOSGA000737, BGIOSGA008199, BGIOSGA007888, BGIOSGA034909, BGIOSGA006505, BGIOSGA022812, BGIOSGA038477, BGIOSGA020458, BGIOSGA015295, BGIOSGA006302, BGIOSGA033445, BGIOSGA027382, BGIOSGA006736, BGIOSGA037703, BGIOSGA016328, BGIOSGA031056, BGIOSGA023379, BGIOSGA018681, BGIOSGA017811, BGIOSGA014982, BGIOSGA013352, BGIOSGA005463, BGIOSGA033034,
BGIOSGA000072, BGIOSGA025961, BGIOSGA030248, BGIOSGA003410, BGIOSGA010789, BGIOSGA008315, BGIOSGA031153, BGIOSGA018819, BGIOSGA007949, BGIOSGA035853, BGIOSGA035837, BGIOSGA015958, BGIOSGA032555, BGIOSGA026955, BGIOSGA003669, BGIOSGA030542, BGIOSGA027638, BGIOSGA021863, BGIOSGA014468, BGIOSGA032351, BGIOSGA026203, BGIOSGA036457, BGIOSGA028483, BGIOSGA035210, BGIOSGA005839,
BGIOSGA019157, BGIOSGA014093, BGIOSGA003629, BGIOSGA023384, BGIOSGA013557, BGIOSGA020073, BGIOSGA039256, BGIOSGA008630, BGIOSGA031522, BGIOSGA021347, BGIOSGA016517, BGIOSGA004110, BGIOSGA009038, BGIOSGA000444, BGIOSGA023755, BGIOSGA039840, BGIOSGA033874, BGIOSGA011750, BGIOSGA033572, BGIOSGA035470, BGIOSGA014940, BGIOSGA031347, BGIOSGA013287, BGIOSGA035051, BGIOSGA002082,
BGIOSGA032237, BGIOSGA018424, BGIOSGA019629, BGIOSGA033186, BGIOSGA006221, BGIOSGA039413, BGIOSGA018549, BGIOSGA009165, BGIOSGA017103, BGIOSGA006073, BGIOSGA000204, BGIOSGA027870, BGIOSGA018722, BGIOSGA040714, BGIOSGA013103, BGIOSGA022340, BGIOSGA007770, BGIOSGA031939, BGIOSGA018693, BGIOSGA014462, BGIOSGA014334, BGIOSGA011628, BGIOSGA031019, BGIOSGA019909, BGIOSGA029417,
BGIOSGA000545, BGIOSGA009343, BGIOSGA029440, BGIOSGA007188, BGIOSGA029297, BGIOSGA024263, BGIOSGA029493, BGIOSGA028666, BGIOSGA013647, BGIOSGA032790, BGIOSGA004207, BGIOSGA000103, BGIOSGA003929, BGIOSGA036281, BGIOSGA015581, BGIOSGA031984, BGIOSGA011506, BGIOSGA006261, BGIOSGA038463, BGIOSGA028678, BGIOSGA009593, BGIOSGA020134, BGIOSGA029744, BGIOSGA019953, BGIOSGA011009,
BGIOSGA022949, BGIOSGA013699, BGIOSGA003197, BGIOSGA011998, BGIOSGA012050, BGIOSGA019259, BGIOSGA022530, BGIOSGA020344, BGIOSGA012379, BGIOSGA018680, BGIOSGA006256, BGIOSGA023853, BGIOSGA003831, BGIOSGA024933, BGIOSGA029628, BGIOSGA039074, BGIOSGA005332, BGIOSGA037538, BGIOSGA030315, BGIOSGA000175, BGIOSGA018047, BGIOSGA020703, BGIOSGA030684, BGIOSGA023599, BGIOSGA038633,
BGIOSGA019577, BGIOSGA016711, BGIOSGA013470, BGIOSGA017627, BGIOSGA028572, BGIOSGA029351, BGIOSGA028971, BGIOSGA011711, BGIOSGA003011, BGIOSGA024138, BGIOSGA033233, BGIOSGA004185, BGIOSGA033414, BGIOSGA013723, BGIOSGA014321, BGIOSGA009180, BGIOSGA002353, BGIOSGA022023, BGIOSGA003250, BGIOSGA002120, BGIOSGA000435, BGIOSGA010223, BGIOSGA019069, BGIOSGA013770, BGIOSGA032939,
BGIOSGA008284, BGIOSGA013559, BGIOSGA007168, BGIOSGA031754, BGIOSGA020786, BGIOSGA031189, BGIOSGA030468, BGIOSGA023522, BGIOSGA025632, BGIOSGA002960, BGIOSGA015914, BGIOSGA000177, BGIOSGA023320, BGIOSGA020761, BGIOSGA017586, BGIOSGA019596, BGIOSGA007571, BGIOSGA034177, BGIOSGA008980, BGIOSGA010735, BGIOSGA010101, BGIOSGA026961, BGIOSGA007723, BGIOSGA024312, BGIOSGA010175,
BGIOSGA032098, BGIOSGA003092, BGIOSGA007721, BGIOSGA024375, BGIOSGA034044, BGIOSGA006982, BGIOSGA011537, BGIOSGA001719, BGIOSGA027010, BGIOSGA018261, BGIOSGA033303, BGIOSGA012953, BGIOSGA015794, BGIOSGA013797, BGIOSGA004108, BGIOSGA001900, BGIOSGA003043, BGIOSGA006501, BGIOSGA017422, BGIOSGA009806, BGIOSGA032508, BGIOSGA031151, BGIOSGA020571, BGIOSGA010542, BGIOSGA026816,
BGIOSGA007504, BGIOSGA034915, BGIOSGA014860, BGIOSGA005118, BGIOSGA002203, BGIOSGA010883, BGIOSGA001230, BGIOSGA013400, BGIOSGA034930, BGIOSGA019116, BGIOSGA026884, BGIOSGA020241, BGIOSGA009063, BGIOSGA000562, BGIOSGA027578, BGIOSGA004735, BGIOSGA040032, BGIOSGA037332, BGIOSGA031431, BGIOSGA000017, BGIOSGA031626, BGIOSGA017770, BGIOSGA037417, BGIOSGA033128, BGIOSGA003128,
BGIOSGA002232, BGIOSGA001541, BGIOSGA032961, BGIOSGA011028, BGIOSGA024118, BGIOSGA037633, BGIOSGA032573, BGIOSGA020044, BGIOSGA035890, BGIOSGA009844, BGIOSGA026044, BGIOSGA015959, BGIOSGA011951, BGIOSGA000013, BGIOSGA005600, BGIOSGA027763, BGIOSGA016761, BGIOSGA011282, BGIOSGA010342, BGIOSGA024817, BGIOSGA019323, BGIOSGA035770, BGIOSGA011933, BGIOSGA000006, BGIOSGA022282,
BGIOSGA027949, BGIOSGA010486, BGIOSGA033345, BGIOSGA029883, BGIOSGA016800, BGIOSGA016451, BGIOSGA007295, BGIOSGA000879, BGIOSGA011401, BGIOSGA010920, BGIOSGA016349, BGIOSGA031680, BGIOSGA037447, BGIOSGA001595, BGIOSGA026962, BGIOSGA015824, BGIOSGA026914, BGIOSGA018802, BGIOSGA016561, BGIOSGA005653, BGIOSGA035620, BGIOSGA024777, BGIOSGA019558, BGIOSGA018863, BGIOSGA007799,
BGIOSGA015038, BGIOSGA011175, BGIOSGA035962, BGIOSGA011787, BGIOSGA009309, BGIOSGA024189, BGIOSGA007185, BGIOSGA005531, BGIOSGA014423, BGIOSGA011773, BGIOSGA026150, BGIOSGA003783, BGIOSGA018981, BGIOSGA016430, BGIOSGA036670, BGIOSGA037752, BGIOSGA003996, BGIOSGA007208, BGIOSGA000670, BGIOSGA001171, BGIOSGA008137, BGIOSGA036032, BGIOSGA037659, BGIOSGA023405, BGIOSGA016500,
BGIOSGA031384, BGIOSGA006275, BGIOSGA031243, BGIOSGA028826, BGIOSGA021346, BGIOSGA006366, BGIOSGA024272, BGIOSGA037573, BGIOSGA007795, BGIOSGA013940, BGIOSGA015419, BGIOSGA022070, BGIOSGA023540, BGIOSGA024653, BGIOSGA028598, BGIOSGA026696, BGIOSGA002339, BGIOSGA038549, BGIOSGA025775, BGIOSGA020817, BGIOSGA014869, BGIOSGA002711, BGIOSGA031096, BGIOSGA012493, BGIOSGA002196,
BGIOSGA022405, BGIOSGA036156, BGIOSGA003252, BGIOSGA037669, BGIOSGA005590, BGIOSGA029707, BGIOSGA026128, BGIOSGA007306, BGIOSGA006703, BGIOSGA013343, BGIOSGA021856, BGIOSGA020670, BGIOSGA033706, BGIOSGA007385, BGIOSGA020357, BGIOSGA008412, BGIOSGA012120, BGIOSGA020061, BGIOSGA000392, BGIOSGA004223, BGIOSGA011068, BGIOSGA028305, BGIOSGA023880, BGIOSGA039674, BGIOSGA034983,
BGIOSGA033440, BGIOSGA028713, BGIOSGA010494, BGIOSGA040463, BGIOSGA027423, BGIOSGA005841, BGIOSGA029765, BGIOSGA036546, BGIOSGA009829, BGIOSGA033704, BGIOSGA026754, BGIOSGA033904, BGIOSGA006874, BGIOSGA003077, BGIOSGA000271, BGIOSGA001407, BGIOSGA026652, BGIOSGA029161, BGIOSGA000596, BGIOSGA000971, BGIOSGA030830, BGIOSGA020900, BGIOSGA005075, BGIOSGA034779, BGIOSGA033486,
BGIOSGA005344, BGIOSGA011261, BGIOSGA004082, BGIOSGA036594, BGIOSGA030602, BGIOSGA036900, BGIOSGA005183, BGIOSGA027552, BGIOSGA017935, BGIOSGA015476, BGIOSGA028953, BGIOSGA011764, BGIOSGA026442, BGIOSGA040737, BGIOSGA011861, BGIOSGA009010, BGIOSGA000978, BGIOSGA025412, BGIOSGA026035, BGIOSGA005812, BGIOSGA028875, BGIOSGA005430, BGIOSGA009183, BGIOSGA024031, BGIOSGA021401,
BGIOSGA012834, BGIOSGA007186, BGIOSGA006541, BGIOSGA011056, BGIOSGA010476, BGIOSGA002508, BGIOSGA020784, BGIOSGA009225, BGIOSGA006577, BGIOSGA010211, BGIOSGA034827, BGIOSGA024051, BGIOSGA017781, BGIOSGA032822, BGIOSGA019144, BGIOSGA006789, BGIOSGA022678, BGIOSGA025246, BGIOSGA028211, BGIOSGA040450, BGIOSGA011887, BGIOSGA031014, BGIOSGA036880, BGIOSGA028831, BGIOSGA025640
